Pathway: Fatty acid biosynthesis - Marinobacter salinisoli
KEGG pathway msan00061
Organism: Marinobacter salinisoli (Prokaryotes > Bacteria > other Gammaproteobacteria > Marinobacter)
Genes are placed on KEGG's reference pathway by orthology. The organism may not use every step.
Class: Metabolism > Lipid metabolism

## Fatty acid biosynthesis, elongation (module M00083, complete in this genome)
1) Acetyl-[acyl-carrier protein] + Malonyl-[acyl-carrier protein] => Acetoacetyl-[acp]. Acetyl-[acyl-carrier protein] + Malonyl-[acyl-carrier protein] <=> Acetoacetyl-[acp] + CO2 + Acyl-carrier protein (R04355, EC 2.3.1.179, 2.3.1.41). Catalysed by 3-oxoacyl-[acyl-carrier-protein] synthase I: fabB (LPB19_07580); 3-oxoacyl-[acyl-carrier-protein] synthase II: fabF (LPB19_09660).
2) Acetoacetyl-[acp] <=> (3R)-3-Hydroxybutanoyl-[acyl-carrier protein]. (3R)-3-Hydroxybutanoyl-[acyl-carrier protein] + NADP+ <=> Acetoacetyl-[acp] + NADPH + H+ (R04533, EC 1.1.1.100). Catalysed by 3-oxoacyl-[acyl-carrier protein] reductase: fabG (LPB19_09650), LPB19_11650, LPB19_14795, LPB19_14885.
3) (3R)-3-Hydroxybutanoyl-[acyl-carrier protein] <=> But-2-enoyl-[acyl-carrier protein]. (3R)-3-Hydroxybutanoyl-[acyl-carrier protein] <=> But-2-enoyl-[acyl-carrier protein] + H2O (R04428, EC 4.2.1.59). Catalysed by 3-hydroxyacyl-[acyl-carrier-protein] dehydratase: fabZ (LPB19_09430).
4) But-2-enoyl-[acyl-carrier protein] <=> Butyryl-[acp]. Butyryl-[acp] + NAD+ <=> But-2-enoyl-[acyl-carrier protein] + NADH + H+ (R04429, EC 1.3.1.9). Catalysed by enoyl-[acyl-carrier protein] reductase I: LPB19_11210. Alternatively: Butyryl-[acp] + NADP+ <=> But-2-enoyl-[acyl-carrier protein] + NADPH + H+ (R04430, EC 1.3.1.10). Catalysed by enoyl-[acyl-carrier protein] reductase I: LPB19_11210.
5) Butyryl-[acp] + Malonyl-[acyl-carrier protein] => 3-Oxohexanoyl-[acp]. Butyryl-[acp] + Malonyl-[acyl-carrier protein] <=> 3-Oxohexanoyl-[acp] + CO2 + Acyl-carrier protein (R04952, EC 2.3.1.179, 2.3.1.41). Catalysed by 3-oxoacyl-[acyl-carrier-protein] synthase I: fabB; 3-oxoacyl-[acyl-carrier-protein] synthase II: fabF.
6) 3-Oxohexanoyl-[acp] <=> (3R)-3-Hydroxyhexanoyl-[acyl-carrier protein]. (3R)-3-Hydroxyhexanoyl-[acyl-carrier protein] + NADP+ <=> 3-Oxohexanoyl-[acp] + NADPH + H+ (R04953, EC 1.1.1.100). Catalysed by 3-oxoacyl-[acyl-carrier protein] reductase: fabG, LPB19_11650, LPB19_14795, LPB19_14885.
7) (3R)-3-Hydroxyhexanoyl-[acyl-carrier protein] <=> trans-Hex-2-enoyl-[acp]. (3R)-3-Hydroxyhexanoyl-[acyl-carrier protein] <=> trans-Hex-2-enoyl-[acp] + H2O (R04954, EC 4.2.1.59). Catalysed by 3-hydroxyacyl-[acyl-carrier-protein] dehydratase: fabZ.
8) trans-Hex-2-enoyl-[acp] <=> Hexanoyl-[acp]. Hexanoyl-[acp] + NAD+ <=> trans-Hex-2-enoyl-[acp] + NADH + H+ (R04955, EC 1.3.1.9). Catalysed by enoyl-[acyl-carrier protein] reductase I: LPB19_11210. Alternatively: Hexanoyl-[acp] + NADP+ <=> trans-Hex-2-enoyl-[acp] + NADPH + H+ (R04956, EC 1.3.1.10). Catalysed by enoyl-[acyl-carrier protein] reductase I: LPB19_11210.
9) Hexanoyl-[acp] + Malonyl-[acyl-carrier protein] => 3-Oxooctanoyl-[acp]. Hexanoyl-[acp] + Malonyl-[acyl-carrier protein] <=> 3-Oxooctanoyl-[acp] + CO2 + Acyl-carrier protein (R04957, EC 2.3.1.179, 2.3.1.41). Catalysed by 3-oxoacyl-[acyl-carrier-protein] synthase I: fabB; 3-oxoacyl-[acyl-carrier-protein] synthase II: fabF.
10) 3-Oxooctanoyl-[acp] <=> (3R)-3-Hydroxyoctanoyl-[acyl-carrier protein]. (3R)-3-Hydroxyoctanoyl-[acyl-carrier protein] + NADP+ <=> 3-Oxooctanoyl-[acp] + NADPH + H+ (R04536, EC 1.1.1.100). Catalysed by 3-oxoacyl-[acyl-carrier protein] reductase: fabG, LPB19_11650, LPB19_14795, LPB19_14885.
11) (3R)-3-Hydroxyoctanoyl-[acyl-carrier protein] <=> trans-Oct-2-enoyl-[acp]. (3R)-3-Hydroxyoctanoyl-[acyl-carrier protein] <=> trans-Oct-2-enoyl-[acp] + H2O (R04537, EC 4.2.1.59). Catalysed by 3-hydroxyacyl-[acyl-carrier-protein] dehydratase: fabZ.
12) trans-Oct-2-enoyl-[acp] <=> Octanoyl-[acp]. Octanoyl-[acp] + NAD+ <=> trans-Oct-2-enoyl-[acp] + NADH + H+ (R04958, EC 1.3.1.9). Catalysed by enoyl-[acyl-carrier protein] reductase I: LPB19_11210. Alternatively: Octanoyl-[acp] + NADP+ <=> trans-Oct-2-enoyl-[acp] + NADPH + H+ (R04959, EC 1.3.1.10). Catalysed by enoyl-[acyl-carrier protein] reductase I: LPB19_11210.
13) Octanoyl-[acp] + Malonyl-[acyl-carrier protein] => 3-Oxodecanoyl-[acp]. Octanoyl-[acp] + Malonyl-[acyl-carrier protein] <=> 3-Oxodecanoyl-[acp] + CO2 + Acyl-carrier protein (R04960, EC 2.3.1.179, 2.3.1.41). Catalysed by 3-oxoacyl-[acyl-carrier-protein] synthase I: fabB; 3-oxoacyl-[acyl-carrier-protein] synthase II: fabF.
14) 3-Oxodecanoyl-[acp] <=> (3R)-3-Hydroxydecanoyl-[acyl-carrier protein]. (3R)-3-Hydroxydecanoyl-[acyl-carrier protein] + NADP+ <=> 3-Oxodecanoyl-[acp] + NADPH (R04534, EC 1.1.1.100). Catalysed by 3-oxoacyl-[acyl-carrier protein] reductase: fabG, LPB19_11650, LPB19_14795, LPB19_14885.
15) (3R)-3-Hydroxydecanoyl-[acyl-carrier protein] <=> trans-Dec-2-enoyl-[acp]. (3R)-3-Hydroxydecanoyl-[acyl-carrier protein] <=> trans-Dec-2-enoyl-[acp] + H2O (R04535, EC 4.2.1.59). Catalysed by 3-hydroxyacyl-[acyl-carrier-protein] dehydratase: fabZ.
16) trans-Dec-2-enoyl-[acp] <=> Decanoyl-[acp]. Decanoyl-[acp] + NAD+ <=> trans-Dec-2-enoyl-[acp] + NADH + H+ (R04961, EC 1.3.1.9). Catalysed by enoyl-[acyl-carrier protein] reductase I: LPB19_11210. Alternatively: Decanoyl-[acp] + NADP+ <=> trans-Dec-2-enoyl-[acp] + NADPH + H+ (R04962, EC 1.3.1.10). Catalysed by enoyl-[acyl-carrier protein] reductase I: LPB19_11210.
17) Decanoyl-[acp] + Malonyl-[acyl-carrier protein] => 3-Oxododecanoyl-[acp]. Decanoyl-[acp] + Malonyl-[acyl-carrier protein] <=> 3-Oxododecanoyl-[acp] + CO2 + Acyl-carrier protein (R04963, EC 2.3.1.179, 2.3.1.41). Catalysed by 3-oxoacyl-[acyl-carrier-protein] synthase I: fabB; 3-oxoacyl-[acyl-carrier-protein] synthase II: fabF.
18) 3-Oxododecanoyl-[acp] <=> (3R)-3-Hydroxydodecanoyl-[acyl-carrier protein]. (3R)-3-Hydroxydodecanoyl-[acyl-carrier protein] + NADP+ <=> 3-Oxododecanoyl-[acp] + NADPH + H+ (R04964, EC 1.1.1.100). Catalysed by 3-oxoacyl-[acyl-carrier protein] reductase: fabG, LPB19_11650, LPB19_14795, LPB19_14885.
19) (3R)-3-Hydroxydodecanoyl-[acyl-carrier protein] <=> trans-Dodec-2-enoyl-[acp]. (3R)-3-Hydroxydodecanoyl-[acyl-carrier protein] <=> trans-Dodec-2-enoyl-[acp] + H2O (R04965, EC 4.2.1.59). Catalysed by 3-hydroxyacyl-[acyl-carrier-protein] dehydratase: fabZ.
20) trans-Dodec-2-enoyl-[acp] <=> Dodecanoyl-[acyl-carrier protein]. Dodecanoyl-[acyl-carrier protein] + NAD+ <=> trans-Dodec-2-enoyl-[acp] + NADH + H+ (R04724, EC 1.3.1.9). Catalysed by enoyl-[acyl-carrier protein] reductase I: LPB19_11210. Alternatively: Dodecanoyl-[acyl-carrier protein] + NADP+ <=> trans-Dodec-2-enoyl-[acp] + NADPH + H+ (R04725, EC 1.3.1.10). Catalysed by enoyl-[acyl-carrier protein] reductase I: LPB19_11210.
21) Dodecanoyl-[acyl-carrier protein] + Malonyl-[acyl-carrier protein] => 3-Oxotetradecanoyl-[acp]. Dodecanoyl-[acyl-carrier protein] + Malonyl-[acyl-carrier protein] <=> 3-Oxotetradecanoyl-[acp] + CO2 + Acyl-carrier protein (R04726, EC 2.3.1.179, 2.3.1.41). Catalysed by 3-oxoacyl-[acyl-carrier-protein] synthase I: fabB; 3-oxoacyl-[acyl-carrier-protein] synthase II: fabF.
22) 3-Oxotetradecanoyl-[acp] <=> (3R)-3-Hydroxytetradecanoyl-[acyl-carrier protein]. (3R)-3-Hydroxytetradecanoyl-[acyl-carrier protein] + NADP+ <=> 3-Oxotetradecanoyl-[acp] + NADPH + H+ (R04566, EC 1.1.1.100). Catalysed by 3-oxoacyl-[acyl-carrier protein] reductase: fabG, LPB19_11650, LPB19_14795, LPB19_14885.
23) (3R)-3-Hydroxytetradecanoyl-[acyl-carrier protein] <=> trans-Tetradec-2-enoyl-[acp]. (3R)-3-Hydroxytetradecanoyl-[acyl-carrier protein] <=> trans-Tetradec-2-enoyl-[acp] + H2O (R04568, EC 4.2.1.59). Catalysed by 3-hydroxyacyl-[acyl-carrier-protein] dehydratase: fabZ.
24) trans-Tetradec-2-enoyl-[acp] <=> Tetradecanoyl-[acp]. Tetradecanoyl-[acp] + NAD+ <=> trans-Tetradec-2-enoyl-[acp] + NADH + H+ (R04966, EC 1.3.1.9). Catalysed by enoyl-[acyl-carrier protein] reductase I: LPB19_11210. Alternatively: Tetradecanoyl-[acp] + NADP+ <=> trans-Tetradec-2-enoyl-[acp] + NADPH + H+ (R04967, EC 1.3.1.10). Catalysed by enoyl-[acyl-carrier protein] reductase I: LPB19_11210.
25) Tetradecanoyl-[acp] + Malonyl-[acyl-carrier protein] => 3-Oxohexadecanoyl-[acp]. Tetradecanoyl-[acp] + Malonyl-[acyl-carrier protein] <=> 3-Oxohexadecanoyl-[acp] + CO2 + Acyl-carrier protein (R04968, EC 2.3.1.179, 2.3.1.41). Catalysed by 3-oxoacyl-[acyl-carrier-protein] synthase I: fabB; 3-oxoacyl-[acyl-carrier-protein] synthase II: fabF.
26) 3-Oxohexadecanoyl-[acp] <=> (3R)-3-Hydroxypalmitoyl-[acyl-carrier protein]. (3R)-3-Hydroxypalmitoyl-[acyl-carrier protein] + NADP+ <=> 3-Oxohexadecanoyl-[acp] + NADPH + H+ (R04543, EC 1.1.1.100). Catalysed by 3-oxoacyl-[acyl-carrier protein] reductase: fabG, LPB19_11650, LPB19_14795, LPB19_14885.
27) (3R)-3-Hydroxypalmitoyl-[acyl-carrier protein] <=> trans-Hexadec-2-enoyl-[acp]. (3R)-3-Hydroxypalmitoyl-[acyl-carrier protein] <=> trans-Hexadec-2-enoyl-[acp] + H2O (R04544, EC 4.2.1.59). Catalysed by 3-hydroxyacyl-[acyl-carrier-protein] dehydratase: fabZ.
28) trans-Hexadec-2-enoyl-[acp] <=> Hexadecanoyl-[acp]. Hexadecanoyl-[acp] + NAD+ <=> trans-Hexadec-2-enoyl-[acp] + NADH + H+ (R04969, EC 1.3.1.9). Catalysed by enoyl-[acyl-carrier protein] reductase I: LPB19_11210. Alternatively: Hexadecanoyl-[acp] + NADP+ <=> trans-Hexadec-2-enoyl-[acp] + NADPH + H+ (R04970, EC 1.3.1.10). Catalysed by enoyl-[acyl-carrier protein] reductase I: LPB19_11210.

## Fatty acid biosynthesis, initiation (module M00082, complete in this genome)
1) Acetyl-CoA <=> Malonyl-CoA. ATP + Acetyl-CoA + HCO3- <=> ADP + Orthophosphate + Malonyl-CoA (R00742, EC 6.4.1.2). Catalysed by acetyl-CoA carboxylase, biotin carboxylase subunit: accC (LPB19_01720); acetyl-CoA carboxylase carboxyl transferase subunit alpha: accA (LPB19_13820); acetyl-CoA carboxylase carboxyl transferase subunit beta: LPB19_11150; acetyl-CoA carboxylase biotin carboxyl carrier protein: LPB19_01715.
2) Malonyl-CoA => Malonyl-[acyl-carrier protein]. Malonyl-CoA + Acyl-carrier protein <=> CoA + Malonyl-[acyl-carrier protein] (R01626, EC 2.3.1.39). Catalysed by [acyl-carrier-protein] S-malonyltransferase: fabD (LPB19_09645).
3) From the substrate of step 1: Acetyl-CoA => Acetyl-[acyl-carrier protein]. Reaction R01624. No gene is listed for this step.
4) Acetyl-[acyl-carrier protein] + Malonyl-[acyl-carrier protein] => Acetoacetyl-[acp]. Reaction R04355 (fabB, fabF), as in step 1 of module M00083.
- Alternative to steps 3-4: Acetyl-CoA + Malonyl-[acyl-carrier protein] => Acetoacetyl-[acp]. Acetyl-CoA + Malonyl-[acyl-carrier protein] <=> Acetoacetyl-[acp] + CoA + CO2 (R10707, EC 2.3.1.180). Catalysed by 3-oxoacyl-[acyl-carrier-protein] synthase III: LPB19_12140.

## Further reactions
- Hexadecanoic acid => Palmitoyl-CoA. ATP + Hexadecanoic acid + CoA <=> AMP + Palmitoyl-CoA + Diphosphate (R01280, EC 6.2.1.3). Catalysed by long-chain-fatty-acid---CoA ligase: LPB19_10955, LPB19_13125, LPB19_16305, LPB19_01520.
- Acyl-[acyl-carrier protein] + Malonyl-[acyl-carrier protein] => 3-Oxoacyl-[acyl-carrier protein]. Acyl-[acyl-carrier protein] + Malonyl-[acyl-carrier protein] <=> 3-Oxoacyl-[acyl-carrier protein] + CO2 + Acyl-carrier protein (R02768, EC 2.3.1.179, 2.3.1.41). Catalysed by 3-oxoacyl-[acyl-carrier-protein] synthase I: fabB; 3-oxoacyl-[acyl-carrier-protein] synthase II: fabF.
- 3-Oxoacyl-[acyl-carrier protein] <=> (3R)-3-Hydroxyacyl-[acyl-carrier protein]. (3R)-3-Hydroxyacyl-[acyl-carrier protein] + NADP+ <=> 3-Oxoacyl-[acyl-carrier protein] + NADPH + H+ (R02767, EC 1.1.1.100). Catalysed by 3-oxoacyl-[acyl-carrier protein] reductase: fabG, LPB19_11650, LPB19_14795, LPB19_14885.
- (3R)-3-Hydroxyacyl-[acyl-carrier protein] <=> trans-2,3-Dehydroacyl-[acyl-carrier protein]. (3R)-3-Hydroxyacyl-[acyl-carrier protein] <=> trans-2,3-Dehydroacyl-[acyl-carrier protein] + H2O (R10208, EC 4.2.1.59). Catalysed by 3-hydroxyacyl-[acyl-carrier-protein] dehydratase: fabZ.
- trans-2,3-Dehydroacyl-[acyl-carrier protein] <=> Acyl-[acyl-carrier protein]. Acyl-[acyl-carrier protein] + NAD+ <=> trans-2,3-Dehydroacyl-[acyl-carrier protein] + NADH + H+ (R01403, EC 1.3.1.9). Catalysed by enoyl-[acyl-carrier protein] reductase I: LPB19_11210.
- trans-2,3-Dehydroacyl-[acyl-carrier protein] <=> Acyl-[acyl-carrier protein]. Acyl-[acyl-carrier protein] + NADP+ <=> trans-2,3-Dehydroacyl-[acyl-carrier protein] + NADPH + H+ (R01404, EC 1.3.1.10). Catalysed by enoyl-[acyl-carrier protein] reductase I: LPB19_11210.
- Hexadecanoyl-[acp] + Malonyl-[acyl-carrier protein] => 3-Oxostearoyl-[acp]. Hexadecanoyl-[acp] + Malonyl-[acyl-carrier protein] <=> 3-Oxostearoyl-[acp] + Acyl-carrier protein + CO2 (R07762, EC 2.3.1.179, 2.3.1.41). Catalysed by 3-oxoacyl-[acyl-carrier-protein] synthase I: fabB; 3-oxoacyl-[acyl-carrier-protein] synthase II: fabF.
- 3-Oxostearoyl-[acp] <=> (3R)-3-Hydroxyoctadecanoyl-[acyl-carrier protein]. 3-Oxostearoyl-[acp] + NADPH + H+ <=> (3R)-3-Hydroxyoctadecanoyl-[acyl-carrier protein] + NADP+ (R07763, EC 1.1.1.100). Catalysed by 3-oxoacyl-[acyl-carrier protein] reductase: fabG, LPB19_11650, LPB19_14795, LPB19_14885.
- (3R)-3-Hydroxyoctadecanoyl-[acyl-carrier protein] <=> (2E)-Octadecenoyl-[acp]. (3R)-3-Hydroxyoctadecanoyl-[acyl-carrier protein] <=> (2E)-Octadecenoyl-[acp] + H2O (R07764, EC 2.3.1.-, 4.2.1.-). Catalysed by 3-hydroxyacyl-[acyl-carrier-protein] dehydratase: fabZ.
- (2E)-Octadecenoyl-[acp] <=> Octadecanoyl-[acyl-carrier protein]. (2E)-Octadecenoyl-[acp] + NADH + H+ <=> Octadecanoyl-[acyl-carrier protein] + NAD+ (R07765, EC 1.3.1.9). Catalysed by enoyl-[acyl-carrier protein] reductase I: LPB19_11210.
- Long-chain fatty acid => Long-chain acyl-CoA. ATP + Long-chain fatty acid + CoA <=> AMP + Diphosphate + Long-chain acyl-CoA (R00390, EC 6.2.1.3). Catalysed by long-chain-fatty-acid---CoA ligase: LPB19_10955, LPB19_13125, LPB19_16305, LPB19_01520.

## Other genes on the map
- acpP (LPB19_09655): acyl carrier protein [K02078]

## Modules complete in this genome
- beta-Oxidation, acyl-CoA synthesis (M00086)
- Fatty acid biosynthesis, initiation (M00082)
- Fatty acid biosynthesis, elongation (M00083)
